Gut microbiome atlas model msp_1880: Pantothenate and CoA biosynthesis
Organism: unclassified Phascolarctobacterium (metagenomic species pangenome msp_1880)
10 reactions.
The model file names no subsystems; reactions are grouped by the subsystem or pathway that their identifiers have in BiGG, VMH, KEGG or MetaCyc, so a group may be only a fragment of its pathway.

1. 2-Acetolactate pyruvate-lyase (carboxylating) (rxn00003), EC 2.2.1.6, 4.1.3.18
   2 Pyruvate + H+ => CO2 + ALCTT  (cytosol)

2. 2,3-Dihydroxy-3-methylbutanoate:NADP+ oxidoreductase (isomerizing) (rxn02186), EC 1.1.1.86
   NADPH + H+ + ALCTT => NADP + 2,3-Dihydroxy-isovalerate  (cytosol)

3. 2,3-Dihydroxy-3-methylbutanoate hydro-lyase (rxn00898), EC 4.2.1.9
   2,3-Dihydroxy-isovalerate => H2O + 3-Methyl-2-oxobutanoate  (cytosol)

4. (R)-Pantoate:NADP+ 2-oxidoreductase (rxn01790), EC 1.1.1.169
   NADPH + H+ + 2-Dehydropantoate => NADP + Pantoate  (cytosol)

5. ATP:pantothenate 4'-phosphotransferase (rxn02128), EC 2.7.1.33, 2.7.1.34
   ATP + Pantetheine => ADP + Phosphopantetheine  (cytosol)

6. ATP:pantetheine-4'-phosphate adenylyltransferase (rxn02175), EC 2.7.7.3
   ATP + Phosphopantetheine <=> PPi + Dephospho-CoA  (cytosol)

7. ATP:dephospho-CoA 3'-phosphotransferase (rxn00100), EC 2.7.1.24
   ATP + Dephospho-CoA => ADP + CoA  (cytosol)

8. ATP:pantothenate 4'-phosphotransferase (rxn03047), EC 2.7.1.33
   ATP + N-Pantothenoylcysteine <=> ADP + (R)-4'-Phosphopantothenoyl-L-cysteine  (cytosol)

9. N-[(R)-4'-Phosphopantothenoyl]-L-cysteine carboxy-lyase (rxn02341), EC 4.1.1.36
   H+ + (R)-4'-Phosphopantothenoyl-L-cysteine => CO2 + Phosphopantetheine  (cytosol)

10. ATP:pantothenate 4'-phosphotransferase (rxn12510), EC 2.7.1.33
   ATP + PAN => ADP + 4-phosphopantothenate  (cytosol)